Organism: Dolosigranulum pigrum ATCC 51524. Proteins placed by automatic annotation (unreviewed entries).

Sub-pathway: D-ribose 5-phosphate from D-ribulose 5-phosphate (non-oxidative stage)
Step 1 of 1: ribose-5-phosphate isomerase (EC 5.3.1.6). Genes: rpiA (HMPREF9703_01511, H3NG30)
  aldehydo-D-ribose 5-phosphate = D-ribulose 5-phosphate [RHEA:14657]

Sub-pathway: D-ribulose 5-phosphate from D-glucose 6-phosphate (oxidative stage)
Step 1 of 3: glucose-6-phosphate dehydrogenase (NADP(+)) (EC 1.1.1.49); glucose-6-phosphate dehydrogenase [NAD(P)(+)] (EC 1.1.1.363). Genes: zwf (HMPREF9703_01102, H3NEX1)
  D-glucose 6-phosphate + NADP(+) = 6-phospho-D-glucono-1,5-lactone + NADPH + H(+) [RHEA:15841]
Step 3 of 3: phosphogluconate dehydrogenase (NADP(+)-dependent, decarboxylating) (EC 1.1.1.44). Genes: HMPREF9703_00945 (H3NEG4)
  6-phospho-D-gluconate + NADP(+) = D-ribulose 5-phosphate + CO2 + NADPH [RHEA:10116]

Pathway: pentose phosphate pathway (carbohydrate degradation) in Dolosigranulum pigrum ATCC 51524.
